One subsystem of EMBL GEMs Neomicrococcus aestuarii B18, a genome-scale metabolic model of Neomicrococcus aestuarii B18: 3 reactions and 5 genes.
The model file names no subsystems; reactions are grouped by the subsystem or pathway that their identifiers have in BiGG, VMH, KEGG or MetaCyc, so a group may be only a fragment of its pathway.

1. Hydroxyacylglutathione hydrolase, EC 3.1.2.6
   H2O + (R)-S-Lactoylglutathione -> Reduced glutathione + H+ + D-Lactate  (cytosol)
   Genes: WP_071894687.1 or WP_071894767.1

2. Methylglyoxal synthase, EC 4.2.3.3
   Dihydroxyacetone phosphate -> Methylglyoxal + Phosphate  (cytosol)
   Genes: WP_084637166.1 (can also be spontaneous)

3. Aldose reductase (methylglyoxal), EC 1.1.1.-
   H+ + Methylglyoxal + Nicotinamide adenine dinucleotide phosphate - reduced -> Acetol + Nicotinamide adenine dinucleotide phosphate  (cytosol)
   Genes: WP_071893262.1 or WP_071894153.1

Subsystem: Methylglyoxal Metabolism